Hydrogen sulfide biosynthesis in Paenibacillus aquistagni

Class: Sulfur metabolism. Proteins placed by automatic annotation (unreviewed entries).

Sub-pathway: sulfite from sulfate
Step 1 of 3: sulfate adenylyltransferase (EC 2.7.7.4). Genes: sat (SAMN06295960_4931, A0A1X7LZQ7)
  sulfate + ATP + H(+) = adenosine 5'-phosphosulfate + diphosphate [RHEA:18133]
Step 2 of 3: adenylyl-sulfate kinase (EC 2.7.1.25). Genes: cysC (SAMN06295960_0832, A0A1X7IUK9)
  adenosine 5'-phosphosulfate + ATP = 3'-phosphoadenylyl sulfate + ADP + H(+) [RHEA:24152]
